Pathway: Ribosome biogenesis in eukaryotes - Pleurodeles waltl (Iberian ribbed newt) (part 1 of 5)
KEGG pathway pwl03008
Organism: Pleurodeles waltl (Iberian ribbed newt) (Eukaryotes > Animals > Amphibians > Caudata)
Genes are placed on KEGG's reference pathway by orthology. The organism may not use every step.
Class: Genetic Information Processing > Translation

## Genes
* POP1 (138282701): ribonuclease P/MRP protein subunit POP1 [K01164; EC 3.1.26.5]
* 138262537: 18S ribosomal RNA [K01979]
* 138266790: 18S ribosomal RNA [K01979]
* 138266791: 18S ribosomal RNA [K01979]
* 138266792: 18S ribosomal RNA [K01979]
* 138278718: 18S ribosomal RNA [K01979]
* 138278719: 18S ribosomal RNA [K01979]
* 138278720: 18S ribosomal RNA [K01979]
* 138278721: 18S ribosomal RNA [K01979]
* 138278722: 18S ribosomal RNA [K01979]
* 138283126: 18S ribosomal RNA [K01979]
* 138283127: 18S ribosomal RNA [K01979]
* 138285967: 18S ribosomal RNA [K01979]
* 138285968: 18S ribosomal RNA [K01979]
* 138285969: 18S ribosomal RNA [K01979]
* 138285970: 18S ribosomal RNA [K01979]
* 138285971: 18S ribosomal RNA [K01979]
* 138285972: 18S ribosomal RNA [K01979]
* 138286825: 18S ribosomal RNA [K01979]
* 138286826: 18S ribosomal RNA [K01979]
* 138286827: 18S ribosomal RNA [K01979]
* 138286828: 18S ribosomal RNA [K01979]
* 138286829: 18S ribosomal RNA [K01979]
* 138286831: 18S ribosomal RNA [K01979]
* 138286832: 18S ribosomal RNA [K01979]
* 138286833: 18S ribosomal RNA [K01979]
* 138286834: 18S ribosomal RNA [K01979]
* 138286835: 18S ribosomal RNA [K01979]
* 138286836: 18S ribosomal RNA [K01979]
* 138286837: 18S ribosomal RNA [K01979]
* 138286838: 18S ribosomal RNA [K01979]
* 138286840: 18S ribosomal RNA [K01979]
* 138286841: 18S ribosomal RNA [K01979]
* 138288659: 18S ribosomal RNA [K01979]
* 138288660: 18S ribosomal RNA [K01979]
* 138288661: 18S ribosomal RNA [K01979]
* 138292344: 18S ribosomal RNA [K01979]
* 138294430: 18S ribosomal RNA [K01979]
* 138294431: 18S ribosomal RNA [K01979]
* 138294433: 18S ribosomal RNA [K01979]
* 138294434: 18S ribosomal RNA [K01979]
* 138298002: 18S ribosomal RNA [K01979]
* 138298003: 18S ribosomal RNA [K01979]
* 138302312: 18S ribosomal RNA [K01979]
* 138302313: 18S ribosomal RNA [K01979]
* 138250569: 5S ribosomal RNA [K01981]
* 138250576: 5S ribosomal RNA [K01981]
* 138250587: 5S ribosomal RNA [K01981]
* 138250598: 5S ribosomal RNA [K01981]
* 138250610: 5S ribosomal RNA [K01981]
* 138250621: 5S ribosomal RNA [K01981]
* 138250627: 5S ribosomal RNA [K01981]
* 138250633: 5S ribosomal RNA [K01981]
* 138250644: 5S ribosomal RNA [K01981]
* 138250655: 5S ribosomal RNA [K01981]
* 138250666: 5S ribosomal RNA [K01981]
* 138250677: 5S ribosomal RNA [K01981]
* 138250688: 5S ribosomal RNA [K01981]
* 138250699: 5S ribosomal RNA [K01981]
* 138250711: 5S ribosomal RNA [K01981]
* 138250722: 5S ribosomal RNA [K01981]
* 138250734: 5S ribosomal RNA [K01981]
* 138250740: 5S ribosomal RNA [K01981]
* 138250746: 5S ribosomal RNA [K01981]
* 138250758: 5S ribosomal RNA [K01981]
* 138250770: 5S ribosomal RNA [K01981]
* 138250781: 5S ribosomal RNA [K01981]
* 138250793: 5S ribosomal RNA [K01981]
* 138250805: 5S ribosomal RNA [K01981]
* 138250817: 5S ribosomal RNA [K01981]
* 138250828: 5S ribosomal RNA [K01981]
* 138250840: 5S ribosomal RNA [K01981]
* 138250852: 5S ribosomal RNA [K01981]
* 138250858: 5S ribosomal RNA [K01981]
* 138250865: 5S ribosomal RNA [K01981]
* 138250876: 5S ribosomal RNA [K01981]
* 138250887: 5S ribosomal RNA [K01981]
* 138250900: 5S ribosomal RNA [K01981]
* 138250912: 5S ribosomal RNA [K01981]
* 138250924: 5S ribosomal RNA [K01981]
* 138250935: 5S ribosomal RNA [K01981]
* 138250946: 5S ribosomal RNA [K01981]
* 138250957: 5S ribosomal RNA [K01981]
* 138250968: 5S ribosomal RNA [K01981]
* 138250974: 5S ribosomal RNA [K01981]
* 138250980: 5S ribosomal RNA [K01981]
* 138250991: 5S ribosomal RNA [K01981]
* 138251002: 5S ribosomal RNA [K01981]
* 138251013: 5S ribosomal RNA [K01981]
* 138251025: 5S ribosomal RNA [K01981]
* 138251037: 5S ribosomal RNA [K01981]
* 138251048: 5S ribosomal RNA [K01981]
* 138251060: 5S ribosomal RNA [K01981]
* 138251071: 5S ribosomal RNA [K01981]
* 138251082: 5S ribosomal RNA [K01981]
* 138251089: 5S ribosomal RNA [K01981]
* 138251095: 5S ribosomal RNA [K01981]
* 138251107: 5S ribosomal RNA [K01981]
* 138251118: 5S ribosomal RNA [K01981]
* 138251129: 5S ribosomal RNA [K01981]
* 138251141: 5S ribosomal RNA [K01981]
* 138251147: 5S ribosomal RNA [K01981]
* 138251153: 5S ribosomal RNA [K01981]
* 138251164: 5S ribosomal RNA [K01981]
* 138251175: 5S ribosomal RNA [K01981]
* 138251187: 5S ribosomal RNA [K01981]
* 138251198: 5S ribosomal RNA [K01981]
* 138251205: 5S ribosomal RNA [K01981]
* 138251211: 5S ribosomal RNA [K01981]
* 138251223: 5S ribosomal RNA [K01981]
* 138251235: 5S ribosomal RNA [K01981]
* 138251246: 5S ribosomal RNA [K01981]
* 138251257: 5S ribosomal RNA [K01981]
* 138251269: 5S ribosomal RNA [K01981]
* 138251281: 5S ribosomal RNA [K01981]
* 138251292: 5S ribosomal RNA [K01981]
* 138251304: 5S ribosomal RNA [K01981]
* 138251315: 5S ribosomal RNA [K01981]
* 138251322: 5S ribosomal RNA [K01981]
* 138251328: 5S ribosomal RNA [K01981]
* 138251340: 5S ribosomal RNA [K01981]
* 138251351: 5S ribosomal RNA [K01981]
* 138251362: 5S ribosomal RNA [K01981]
* 138251375: 5S ribosomal RNA [K01981]
* 138251387: 5S ribosomal RNA [K01981]
* 138251398: 5S ribosomal RNA [K01981]
* 138251410: 5S ribosomal RNA [K01981]
* 138251422: 5S ribosomal RNA [K01981]
* 138251434: 5S ribosomal RNA [K01981]
* 138251440: 5S ribosomal RNA [K01981]
* 138251446: 5S ribosomal RNA [K01981]
* 138251458: 5S ribosomal RNA [K01981]
* 138251469: 5S ribosomal RNA [K01981]
* 138251481: 5S ribosomal RNA [K01981]
* 138251493: 5S ribosomal RNA [K01981]
* 138251505: 5S ribosomal RNA [K01981]
* 138251516: 5S ribosomal RNA [K01981]
* 138251528: 5S ribosomal RNA [K01981]
* 138251540: 5S ribosomal RNA [K01981]
* 138251552: 5S ribosomal RNA [K01981]
* 138251558: 5S ribosomal RNA [K01981]
* 138251564: 5S ribosomal RNA [K01981]
* 138251576: 5S ribosomal RNA [K01981]
* 138251588: 5S ribosomal RNA [K01981]
* 138251600: 5S ribosomal RNA [K01981]
* 138251611: 5S ribosomal RNA [K01981]
* 138251622: 5S ribosomal RNA [K01981]
* 138251634: 5S ribosomal RNA [K01981]
* 138251645: 5S ribosomal RNA [K01981]
* 138251657: 5S ribosomal RNA [K01981]
* 138251668: 5S ribosomal RNA [K01981]
* 138251674: 5S ribosomal RNA [K01981]
* 138251680: 5S ribosomal RNA [K01981]
* 138251691: 5S ribosomal RNA [K01981]
* 138251703: 5S ribosomal RNA [K01981]
* 138251714: 5S ribosomal RNA [K01981]
* 138251725: 5S ribosomal RNA [K01981]
* 138251736: 5S ribosomal RNA [K01981]
* 138251748: 5S ribosomal RNA [K01981]
* 138251759: 5S ribosomal RNA [K01981]
* 138251770: 5S ribosomal RNA [K01981]
* 138251781: 5S ribosomal RNA [K01981]
* 138251788: 5S ribosomal RNA [K01981]
* 138251795: 5S ribosomal RNA [K01981]
* 138251806: 5S ribosomal RNA [K01981]
* 138251818: 5S ribosomal RNA [K01981]
* 138251829: 5S ribosomal RNA [K01981]
* 138251840: 5S ribosomal RNA [K01981]
* 138251851: 5S ribosomal RNA [K01981]
* 138251863: 5S ribosomal RNA [K01981]
* 138251875: 5S ribosomal RNA [K01981]
* 138251886: 5S ribosomal RNA [K01981]
* 138251897: 5S ribosomal RNA [K01981]
* 138251904: 5S ribosomal RNA [K01981]
* 138251910: 5S ribosomal RNA [K01981]
* 138251921: 5S ribosomal RNA [K01981]
* 138251933: 5S ribosomal RNA [K01981]
* 138251945: 5S ribosomal RNA [K01981]
* 138251956: 5S ribosomal RNA [K01981]
* 138251967: 5S ribosomal RNA [K01981]
* 138251979: 5S ribosomal RNA [K01981]
* 138251991: 5S ribosomal RNA [K01981]
* 138252002: 5S ribosomal RNA [K01981]
* 138252014: 5S ribosomal RNA [K01981]
* 138252021: 5S ribosomal RNA [K01981]
* 138252027: 5S ribosomal RNA [K01981]
* 138252038: 5S ribosomal RNA [K01981]
* 138252049: 5S ribosomal RNA [K01981]
* 138252061: 5S ribosomal RNA [K01981]
* 138252072: 5S ribosomal RNA [K01981]
* 138252083: 5S ribosomal RNA [K01981]
* 138252094: 5S ribosomal RNA [K01981]
* 138252105: 5S ribosomal RNA [K01981]
* 138252117: 5S ribosomal RNA [K01981]
* 138252129: 5S ribosomal RNA [K01981]
* 138252135: 5S ribosomal RNA [K01981]
* 138252141: 5S ribosomal RNA [K01981]
* 138252152: 5S ribosomal RNA [K01981]
* 138252164: 5S ribosomal RNA [K01981]
* 138252175: 5S ribosomal RNA [K01981]
* 138252186: 5S ribosomal RNA [K01981]
* 138252197: 5S ribosomal RNA [K01981]
* 138252209: 5S ribosomal RNA [K01981]
* 138252220: 5S ribosomal RNA [K01981]
* 138252231: 5S ribosomal RNA [K01981]
* 138252242: 5S ribosomal RNA [K01981]
* 138252248: 5S ribosomal RNA [K01981]
* 138252254: 5S ribosomal RNA [K01981]
* 138252265: 5S ribosomal RNA [K01981]
* 138252276: 5S ribosomal RNA [K01981]
* 138252288: 5S ribosomal RNA [K01981]
* 138252299: 5S ribosomal RNA [K01981]
* 138252306: 5S ribosomal RNA [K01981]
* 138252312: 5S ribosomal RNA [K01981]
* 138252323: 5S ribosomal RNA [K01981]
* 138252334: 5S ribosomal RNA [K01981]
* 138252346: 5S ribosomal RNA [K01981]
* 138252358: 5S ribosomal RNA [K01981]
* 138252364: 5S ribosomal RNA [K01981]
* 138252371: 5S ribosomal RNA [K01981]
* 138252382: 5S ribosomal RNA [K01981]
* 138252394: 5S ribosomal RNA [K01981]
* 138252405: 5S ribosomal RNA [K01981]
* 138252416: 5S ribosomal RNA [K01981]
* 138252419: 5S ribosomal RNA [K01981]
* 138252420: 5S ribosomal RNA [K01981]
* 138252421: 5S ribosomal RNA [K01981]
* 138252422: 5S ribosomal RNA [K01981]
* 138252423: 5S ribosomal RNA [K01981]
* 138252424: 5S ribosomal RNA [K01981]
* 138252425: 5S ribosomal RNA [K01981]
* 138252426: 5S ribosomal RNA [K01981]
* 138252427: 5S ribosomal RNA [K01981]
* 138252428: 5S ribosomal RNA [K01981]
* 138252429: 5S ribosomal RNA [K01981]
* 138252430: 5S ribosomal RNA [K01981]
* 138252431: 5S ribosomal RNA [K01981]
* 138252432: 5S ribosomal RNA [K01981]
* 138252433: 5S ribosomal RNA [K01981]
* 138252434: 5S ribosomal RNA [K01981]
* 138252435: 5S ribosomal RNA [K01981]
* 138252436: 5S ribosomal RNA [K01981]
* 138252440: 5S ribosomal RNA [K01981]
* 138252444: 5S ribosomal RNA [K01981]
* 138252455: 5S ribosomal RNA [K01981]
* 138252467: 5S ribosomal RNA [K01981]
* 138252478: 5S ribosomal RNA [K01981]
* 138252490: 5S ribosomal RNA [K01981]
* 138252493: 5S ribosomal RNA [K01981]
* 138252494: 5S ribosomal RNA [K01981]
* 138252495: 5S ribosomal RNA [K01981]
* 138252496: 5S ribosomal RNA [K01981]
* 138252497: 5S ribosomal RNA [K01981]
* 138252498: 5S ribosomal RNA [K01981]
* 138252499: 5S ribosomal RNA [K01981]
* 138252500: 5S ribosomal RNA [K01981]
* 138252501: 5S ribosomal RNA [K01981]
* 138252502: 5S ribosomal RNA [K01981]
* 138252503: 5S ribosomal RNA [K01981]
* 138252505: 5S ribosomal RNA [K01981]
* 138252506: 5S ribosomal RNA [K01981]
* 138252507: 5S ribosomal RNA [K01981]
* 138252508: 5S ribosomal RNA [K01981]
* 138252510: 5S ribosomal RNA [K01981]
* 138252511: 5S ribosomal RNA [K01981]
* 138252512: 5S ribosomal RNA [K01981]
* 138252513: 5S ribosomal RNA [K01981]
* 138252514: 5S ribosomal RNA [K01981]
* 138252515: 5S ribosomal RNA [K01981]
* 138252516: 5S ribosomal RNA [K01981]
* 138252517: 5S ribosomal RNA [K01981]
* 138252518: 5S ribosomal RNA [K01981]
* 138252519: 5S ribosomal RNA [K01981]
* 138252520: 5S ribosomal RNA [K01981]
* 138252521: 5S ribosomal RNA [K01981]
* 138252522: 5S ribosomal RNA [K01981]
* 138252523: 5S ribosomal RNA [K01981]
* 138252524: 5S ribosomal RNA [K01981]
* 138252525: 5S ribosomal RNA [K01981]
* 138252526: 5S ribosomal RNA [K01981]
* 138252527: 5S ribosomal RNA [K01981]
* 138252528: 5S ribosomal RNA [K01981]
* 138252529: 5S ribosomal RNA [K01981]
* 138252531: 5S ribosomal RNA [K01981]
* 138252532: 5S ribosomal RNA [K01981]
* 138252533: 5S ribosomal RNA [K01981]
* 138252534: 5S ribosomal RNA [K01981]
* 138252535: 5S ribosomal RNA [K01981]
* 138252536: 5S ribosomal RNA [K01981]
* 138252537: 5S ribosomal RNA [K01981]
* 138252538: 5S ribosomal RNA [K01981]
* 138252539: 5S ribosomal RNA [K01981]
* 138252540: 5S ribosomal RNA [K01981]
* 138252541: 5S ribosomal RNA [K01981]
* 138252542: 5S ribosomal RNA [K01981]
* 138252543: 5S ribosomal RNA [K01981]
* 138252544: 5S ribosomal RNA [K01981]
* 138252545: 5S ribosomal RNA [K01981]
* 138252546: 5S ribosomal RNA [K01981]
* 138252547: 5S ribosomal RNA [K01981]
* 138252548: 5S ribosomal RNA [K01981]
* 138252549: 5S ribosomal RNA [K01981]
* 138252550: 5S ribosomal RNA [K01981]
* 138252551: 5S ribosomal RNA [K01981]
* 138252552: 5S ribosomal RNA [K01981]
* 138252553: 5S ribosomal RNA [K01981]
* 138252554: 5S ribosomal RNA [K01981]
* 138252555: 5S ribosomal RNA [K01981]
* 138252557: 5S ribosomal RNA [K01981]
* 138252558: 5S ribosomal RNA [K01981]
* 138252559: 5S ribosomal RNA [K01981]
* 138252560: 5S ribosomal RNA [K01981]
* 138252561: 5S ribosomal RNA [K01981]
* 138252562: 5S ribosomal RNA [K01981]
* 138252563: 5S ribosomal RNA [K01981]
* 138252564: 5S ribosomal RNA [K01981]
* 138252565: 5S ribosomal RNA [K01981]
* 138252566: 5S ribosomal RNA [K01981]
* 138252567: 5S ribosomal RNA [K01981]
* 138252568: 5S ribosomal RNA [K01981]
* 138252569: 5S ribosomal RNA [K01981]
* 138252570: 5S ribosomal RNA [K01981]
* 138252571: 5S ribosomal RNA [K01981]
* 138252572: 5S ribosomal RNA [K01981]
* 138252573: 5S ribosomal RNA [K01981]
* 138252574: 5S ribosomal RNA [K01981]
* 138252575: 5S ribosomal RNA [K01981]
* 138252576: 5S ribosomal RNA [K01981]
* 138252577: 5S ribosomal RNA [K01981]
* 138252578: 5S ribosomal RNA [K01981]
* 138252579: 5S ribosomal RNA [K01981]
* 138252580: 5S ribosomal RNA [K01981]
* 138252581: 5S ribosomal RNA [K01981]
* 138252582: 5S ribosomal RNA [K01981]
* 138252583: 5S ribosomal RNA [K01981]
* 138252584: 5S ribosomal RNA [K01981]
* 138252585: 5S ribosomal RNA [K01981]
* 138252586: 5S ribosomal RNA [K01981]
* 138252587: 5S ribosomal RNA [K01981]
* 138252588: 5S ribosomal RNA [K01981]
* 138252589: 5S ribosomal RNA [K01981]
* 138252590: 5S ribosomal RNA [K01981]
* 138252591: 5S ribosomal RNA [K01981]
* 138252592: 5S ribosomal RNA [K01981]
* 138252593: 5S ribosomal RNA [K01981]
* 138252594: 5S ribosomal RNA [K01981]
* 138252595: 5S ribosomal RNA [K01981]
* 138252596: 5S ribosomal RNA [K01981]
* 138252597: 5S ribosomal RNA [K01981]
* 138252598: 5S ribosomal RNA [K01981]
* 138252599: 5S ribosomal RNA [K01981]
* 138252600: 5S ribosomal RNA [K01981]
* 138252601: 5S ribosomal RNA [K01981]
* 138252603: 5S ribosomal RNA [K01981]
* 138252604: 5S ribosomal RNA [K01981]
* 138252605: 5S ribosomal RNA [K01981]
* 138252606: 5S ribosomal RNA [K01981]
* 138252607: 5S ribosomal RNA [K01981]
* 138252608: 5S ribosomal RNA [K01981]
* 138252609: 5S ribosomal RNA [K01981]
* 138252610: 5S ribosomal RNA [K01981]
* 138252611: 5S ribosomal RNA [K01981]
* 138252612: 5S ribosomal RNA [K01981]
* 138252613: 5S ribosomal RNA [K01981]
* 138252614: 5S ribosomal RNA [K01981]
* 138252615: 5S ribosomal RNA [K01981]
* 138252616: 5S ribosomal RNA [K01981]
* 138252617: 5S ribosomal RNA [K01981]
* 138252619: 5S ribosomal RNA [K01981]
* 138252620: 5S ribosomal RNA [K01981]
* 138252621: 5S ribosomal RNA [K01981]
* 138252622: 5S ribosomal RNA [K01981]
* 138252623: 5S ribosomal RNA [K01981]
* 138252624: 5S ribosomal RNA [K01981]
* 138252625: 5S ribosomal RNA [K01981]
* 138252626: 5S ribosomal RNA [K01981]
* 138252627: 5S ribosomal RNA [K01981]
* 138252628: 5S ribosomal RNA [K01981]
* 138252629: 5S ribosomal RNA [K01981]
* 138252630: 5S ribosomal RNA [K01981]
* 138252631: 5S ribosomal RNA [K01981]
* 138252632: 5S ribosomal RNA [K01981]
* 138252633: 5S ribosomal RNA [K01981]
* 138252634: 5S ribosomal RNA [K01981]
* 138252635: 5S ribosomal RNA [K01981]
* 138252636: 5S ribosomal RNA [K01981]
* 138252637: 5S ribosomal RNA [K01981]
* 138252638: 5S ribosomal RNA [K01981]
* 138252639: 5S ribosomal RNA [K01981]
* 138252640: 5S ribosomal RNA [K01981]
* 138252641: 5S ribosomal RNA [K01981]
* 138252642: 5S ribosomal RNA [K01981]
* 138252643: 5S ribosomal RNA [K01981]
* 138252644: 5S ribosomal RNA [K01981]
* 138252645: 5S ribosomal RNA [K01981]
* 138252646: 5S ribosomal RNA [K01981]
* 138252647: 5S ribosomal RNA [K01981]
* 138252648: 5S ribosomal RNA [K01981]
* 138252649: 5S ribosomal RNA [K01981]
* 138252650: 5S ribosomal RNA [K01981]
* 138252651: 5S ribosomal RNA [K01981]
* 138252652: 5S ribosomal RNA [K01981]
* 138252653: 5S ribosomal RNA [K01981]
* 138252654: 5S ribosomal RNA [K01981]
* 138252655: 5S ribosomal RNA [K01981]
* 138252656: 5S ribosomal RNA [K01981]
* 138252657: 5S ribosomal RNA [K01981]
* 138252658: 5S ribosomal RNA [K01981]
* 138252659: 5S ribosomal RNA [K01981]
* 138252660: 5S ribosomal RNA [K01981]
* 138252661: 5S ribosomal RNA [K01981]
* 138252662: 5S ribosomal RNA [K01981]
* 138252663: 5S ribosomal RNA [K01981]
* 138252665: 5S ribosomal RNA [K01981]
* 138252666: 5S ribosomal RNA [K01981]
* 138252667: 5S ribosomal RNA [K01981]
* 138252668: 5S ribosomal RNA [K01981]
* 138252669: 5S ribosomal RNA [K01981]
* 138252670: 5S ribosomal RNA [K01981]
* 138252671: 5S ribosomal RNA [K01981]
* 138252672: 5S ribosomal RNA [K01981]
* 138252673: 5S ribosomal RNA [K01981]
* 138252674: 5S ribosomal RNA [K01981]
* 138252675: 5S ribosomal RNA [K01981]
* 138252676: 5S ribosomal RNA [K01981]
* 138252677: 5S ribosomal RNA [K01981]
* 138252678: 5S ribosomal RNA [K01981]
* 138252679: 5S ribosomal RNA [K01981]
* 138252680: 5S ribosomal RNA [K01981]
* 138252681: 5S ribosomal RNA [K01981]
* 138252682: 5S ribosomal RNA [K01981]
* 138252683: 5S ribosomal RNA [K01981]
* 138252684: 5S ribosomal RNA [K01981]
* 138252686: 5S ribosomal RNA [K01981]
* 138252687: 5S ribosomal RNA [K01981]
* 138252688: 5S ribosomal RNA [K01981]
* 138252689: 5S ribosomal RNA [K01981]
* 138252690: 5S ribosomal RNA [K01981]
* 138252691: 5S ribosomal RNA [K01981]
* 138252692: 5S ribosomal RNA [K01981]
* 138252693: 5S ribosomal RNA [K01981]
* 138252694: 5S ribosomal RNA [K01981]
* 138252695: 5S ribosomal RNA [K01981]
* 138252696: 5S ribosomal RNA [K01981]
* 138252697: 5S ribosomal RNA [K01981]
* 138252698: 5S ribosomal RNA [K01981]
* 138252699: 5S ribosomal RNA [K01981]
* 138252700: 5S ribosomal RNA [K01981]
* 138252702: 5S ribosomal RNA [K01981]
* 138252703: 5S ribosomal RNA [K01981]
* 138252704: 5S ribosomal RNA [K01981]
* 138252705: 5S ribosomal RNA [K01981]
* 138252706: 5S ribosomal RNA [K01981]
* 138252707: 5S ribosomal RNA [K01981]
* 138252708: 5S ribosomal RNA [K01981]
* 138252709: 5S ribosomal RNA [K01981]
* 138252710: 5S ribosomal RNA [K01981]
* 138252711: 5S ribosomal RNA [K01981]
* 138252712: 5S ribosomal RNA [K01981]
* 138252713: 5S ribosomal RNA [K01981]
* 138252714: 5S ribosomal RNA [K01981]
* 138252715: 5S ribosomal RNA [K01981]
* 138252716: 5S ribosomal RNA [K01981]
* 138252718: 5S ribosomal RNA [K01981]
* 138252719: 5S ribosomal RNA [K01981]
* 138252720: 5S ribosomal RNA [K01981]
* 138252721: 5S ribosomal RNA [K01981]
* 138252722: 5S ribosomal RNA [K01981]
* 138252723: 5S ribosomal RNA [K01981]
* 138252724: 5S ribosomal RNA [K01981]
* 138252725: 5S ribosomal RNA [K01981]
* 138252726: 5S ribosomal RNA [K01981]
* 138252727: 5S ribosomal RNA [K01981]
* 138252728: 5S ribosomal RNA [K01981]
* 138252729: 5S ribosomal RNA [K01981]
* 138252730: 5S ribosomal RNA [K01981]
* 138252731: 5S ribosomal RNA [K01981]
* 138252732: 5S ribosomal RNA [K01981]
* 138252734: 5S ribosomal RNA [K01981]
* 138252735: 5S ribosomal RNA [K01981]
* 138252736: 5S ribosomal RNA [K01981]
* 138252737: 5S ribosomal RNA [K01981]
* 138252738: 5S ribosomal RNA [K01981]
* 138252739: 5S ribosomal RNA [K01981]
* 138252740: 5S ribosomal RNA [K01981]
* 138252741: 5S ribosomal RNA [K01981]
* 138252742: 5S ribosomal RNA [K01981]
* 138252743: 5S ribosomal RNA [K01981]
* 138252744: 5S ribosomal RNA [K01981]
* 138252745: 5S ribosomal RNA [K01981]
* 138252746: 5S ribosomal RNA [K01981]
* 138252747: 5S ribosomal RNA [K01981]
* 138252748: 5S ribosomal RNA [K01981]
* 138252749: 5S ribosomal RNA [K01981]
* 138252750: 5S ribosomal RNA [K01981]
* 138252751: 5S ribosomal RNA [K01981]
* 138252752: 5S ribosomal RNA [K01981]
* 138252753: 5S ribosomal RNA [K01981]
* 138252754: 5S ribosomal RNA [K01981]
* 138252755: 5S ribosomal RNA [K01981]
* 138252756: 5S ribosomal RNA [K01981]
* 138252757: 5S ribosomal RNA [K01981]
* 138252758: 5S ribosomal RNA [K01981]
* 138252760: 5S ribosomal RNA [K01981]
* 138252761: 5S ribosomal RNA [K01981]
* 138252762: 5S ribosomal RNA [K01981]
* 138252763: 5S ribosomal RNA [K01981]
* 138252764: 5S ribosomal RNA [K01981]
* 138252765: 5S ribosomal RNA [K01981]
* 138252766: 5S ribosomal RNA [K01981]
* 138252767: 5S ribosomal RNA [K01981]
* 138252768: 5S ribosomal RNA [K01981]
* 138252769: 5S ribosomal RNA [K01981]
* 138252770: 5S ribosomal RNA [K01981]
* 138252771: 5S ribosomal RNA [K01981]
* 138252772: 5S ribosomal RNA [K01981]
* 138252773: 5S ribosomal RNA [K01981]
* 138252774: 5S ribosomal RNA [K01981]
* 138252776: 5S ribosomal RNA [K01981]
* 138252777: 5S ribosomal RNA [K01981]
* 138252778: 5S ribosomal RNA [K01981]
* 138252779: 5S ribosomal RNA [K01981]
* 138252780: 5S ribosomal RNA [K01981]
* 138252781: 5S ribosomal RNA [K01981]
* 138252782: 5S ribosomal RNA [K01981]
* 138252783: 5S ribosomal RNA [K01981]
* 138252784: 5S ribosomal RNA [K01981]
* 138252785: 5S ribosomal RNA [K01981]
* 138252786: 5S ribosomal RNA [K01981]
* 138252787: 5S ribosomal RNA [K01981]
* 138252788: 5S ribosomal RNA [K01981]
* 138252789: 5S ribosomal RNA [K01981]
* 138252790: 5S ribosomal RNA [K01981]
* 138252791: 5S ribosomal RNA [K01981]
* 138252792: 5S ribosomal RNA [K01981]
* 138252793: 5S ribosomal RNA [K01981]
* 138252794: 5S ribosomal RNA [K01981]
* 138252795: 5S ribosomal RNA [K01981]
* 138252796: 5S ribosomal RNA [K01981]
* 138252797: 5S ribosomal RNA [K01981]
* 138252798: 5S ribosomal RNA [K01981]
* 138252799: 5S ribosomal RNA [K01981]
* 138252800: 5S ribosomal RNA [K01981]
* 138252801: 5S ribosomal RNA [K01981]
* 138252802: 5S ribosomal RNA [K01981]
* 138252803: 5S ribosomal RNA [K01981]
* 138252804: 5S ribosomal RNA [K01981]
* 138252805: 5S ribosomal RNA [K01981]
* 138252806: 5S ribosomal RNA [K01981]
* 138252807: 5S ribosomal RNA [K01981]
* 138252808: 5S ribosomal RNA [K01981]
* 138252809: 5S ribosomal RNA [K01981]
* 138252810: 5S ribosomal RNA [K01981]
* 138252812: 5S ribosomal RNA [K01981]
* 138252813: 5S ribosomal RNA [K01981]
* 138252814: 5S ribosomal RNA [K01981]
* 138252815: 5S ribosomal RNA [K01981]
* 138252816: 5S ribosomal RNA [K01981]
* 138252817: 5S ribosomal RNA [K01981]
* 138252818: 5S ribosomal RNA [K01981]
* 138252819: 5S ribosomal RNA [K01981]
* 138252820: 5S ribosomal RNA [K01981]
* 138252821: 5S ribosomal RNA [K01981]
* 138252823: 5S ribosomal RNA [K01981]
* 138252824: 5S ribosomal RNA [K01981]
* 138252825: 5S ribosomal RNA [K01981]
* 138252826: 5S ribosomal RNA [K01981]
* 138252827: 5S ribosomal RNA [K01981]
* 138252829: 5S ribosomal RNA [K01981]
* 138252830: 5S ribosomal RNA [K01981]
* 138252831: 5S ribosomal RNA [K01981]
* 138252832: 5S ribosomal RNA [K01981]
* 138252833: 5S ribosomal RNA [K01981]
* 138252834: 5S ribosomal RNA [K01981]
* 138252835: 5S ribosomal RNA [K01981]
* 138252836: 5S ribosomal RNA [K01981]
* 138252837: 5S ribosomal RNA [K01981]
* 138252838: 5S ribosomal RNA [K01981]
* 138252839: 5S ribosomal RNA [K01981]
* 138252840: 5S ribosomal RNA [K01981]
* 138252841: 5S ribosomal RNA [K01981]
* 138252842: 5S ribosomal RNA [K01981]
* 138252843: 5S ribosomal RNA [K01981]
* 138252845: 5S ribosomal RNA [K01981]
* 138252846: 5S ribosomal RNA [K01981]
* 138252847: 5S ribosomal RNA [K01981]
* 138252848: 5S ribosomal RNA [K01981]
* 138252849: 5S ribosomal RNA [K01981]
* 138252850: 5S ribosomal RNA [K01981]
* 138252851: 5S ribosomal RNA [K01981]
* 138252852: 5S ribosomal RNA [K01981]
* 138252853: 5S ribosomal RNA [K01981]
* 138252854: 5S ribosomal RNA [K01981]
* 138252855: 5S ribosomal RNA [K01981]
* 138252856: 5S ribosomal RNA [K01981]
* 138252857: 5S ribosomal RNA [K01981]
* 138252858: 5S ribosomal RNA [K01981]
* 138252859: 5S ribosomal RNA [K01981]
* 138252861: 5S ribosomal RNA [K01981]
* 138252862: 5S ribosomal RNA [K01981]
* 138252863: 5S ribosomal RNA [K01981]
* 138252864: 5S ribosomal RNA [K01981]
* 138252865: 5S ribosomal RNA [K01981]
* 138252866: 5S ribosomal RNA [K01981]
* 138252867: 5S ribosomal RNA [K01981]
* 138252868: 5S ribosomal RNA [K01981]
* 138252869: 5S ribosomal RNA [K01981]
* 138252870: 5S ribosomal RNA [K01981]
* 138252871: 5S ribosomal RNA [K01981]
* 138252872: 5S ribosomal RNA [K01981]
* 138252873: 5S ribosomal RNA [K01981]
* 138252874: 5S ribosomal RNA [K01981]
* 138252875: 5S ribosomal RNA [K01981]
* 138252876: 5S ribosomal RNA [K01981]
* 138252877: 5S ribosomal RNA [K01981]
* 138252878: 5S ribosomal RNA [K01981]
* 138252879: 5S ribosomal RNA [K01981]
* 138252880: 5S ribosomal RNA [K01981]
* 138252881: 5S ribosomal RNA [K01981]
* 138252882: 5S ribosomal RNA [K01981]
* 138252883: 5S ribosomal RNA [K01981]
* 138252884: 5S ribosomal RNA [K01981]
* 138252885: 5S ribosomal RNA [K01981]
* 138252887: 5S ribosomal RNA [K01981]
* 138252888: 5S ribosomal RNA [K01981]
* 138252889: 5S ribosomal RNA [K01981]
* 138252890: 5S ribosomal RNA [K01981]
* 138252891: 5S ribosomal RNA [K01981]
* 138252892: 5S ribosomal RNA [K01981]
* 138252893: 5S ribosomal RNA [K01981]
* 138252894: 5S ribosomal RNA [K01981]
* 138252895: 5S ribosomal RNA [K01981]
* 138252896: 5S ribosomal RNA [K01981]
* 138252897: 5S ribosomal RNA [K01981]
* 138252898: 5S ribosomal RNA [K01981]
* 138252899: 5S ribosomal RNA [K01981]
* 138252900: 5S ribosomal RNA [K01981]
* 138252901: 5S ribosomal RNA [K01981]
* 138252903: 5S ribosomal RNA [K01981]
* 138252904: 5S ribosomal RNA [K01981]
* 138252905: 5S ribosomal RNA [K01981]
* 138252906: 5S ribosomal RNA [K01981]
* 138252907: 5S ribosomal RNA [K01981]
* 138252908: 5S ribosomal RNA [K01981]
* 138252909: 5S ribosomal RNA [K01981]
* 138252910: 5S ribosomal RNA [K01981]
* 138252911: 5S ribosomal RNA [K01981]
* 138252912: 5S ribosomal RNA [K01981]
* 138252913: 5S ribosomal RNA [K01981]
* 138252914: 5S ribosomal RNA [K01981]
* 138252915: 5S ribosomal RNA [K01981]
* 138252916: 5S ribosomal RNA [K01981]
* 138252917: 5S ribosomal RNA [K01981]
* 138252919: 5S ribosomal RNA [K01981]
* 138252920: 5S ribosomal RNA [K01981]
* 138252921: 5S ribosomal RNA [K01981]
* 138252922: 5S ribosomal RNA [K01981]
* 138252923: 5S ribosomal RNA [K01981]
* 138252924: 5S ribosomal RNA [K01981]
* 138252925: 5S ribosomal RNA [K01981]
* 138252926: 5S ribosomal RNA [K01981]
* 138252927: 5S ribosomal RNA [K01981]
* 138252928: 5S ribosomal RNA [K01981]
* 138252929: 5S ribosomal RNA [K01981]
* 138252930: 5S ribosomal RNA [K01981]
* 138252931: 5S ribosomal RNA [K01981]
* 138252932: 5S ribosomal RNA [K01981]
* 138252933: 5S ribosomal RNA [K01981]
* 138252934: 5S ribosomal RNA [K01981]
* 138252935: 5S ribosomal RNA [K01981]
* 138252936: 5S ribosomal RNA [K01981]
* 138252937: 5S ribosomal RNA [K01981]
* 138252938: 5S ribosomal RNA [K01981]
* 138252939: 5S ribosomal RNA [K01981]
* 138252940: 5S ribosomal RNA [K01981]
* 138252941: 5S ribosomal RNA [K01981]
* 138252942: 5S ribosomal RNA [K01981]
* 138252943: 5S ribosomal RNA [K01981]
* 138252944: 5S ribosomal RNA [K01981]
* 138252945: 5S ribosomal RNA [K01981]
* 138252946: 5S ribosomal RNA [K01981]
* 138252947: 5S ribosomal RNA [K01981]
* 138252948: 5S ribosomal RNA [K01981]
* 138252949: 5S ribosomal RNA [K01981]
* 138252950: 5S ribosomal RNA [K01981]
* 138252951: 5S ribosomal RNA [K01981]
* 138252952: 5S ribosomal RNA [K01981]
* 138252953: 5S ribosomal RNA [K01981]
* 138252954: 5S ribosomal RNA [K01981]
* 138252955: 5S ribosomal RNA [K01981]
* 138252956: 5S ribosomal RNA [K01981]
* 138252957: 5S ribosomal RNA [K01981]
* 138252958: 5S ribosomal RNA [K01981]
* 138252960: 5S ribosomal RNA [K01981]
* 138252961: 5S ribosomal RNA [K01981]
* 138252962: 5S ribosomal RNA [K01981]
* 138252963: 5S ribosomal RNA [K01981]
* 138252964: 5S ribosomal RNA [K01981]
* 138252965: 5S ribosomal RNA [K01981]
* 138252966: 5S ribosomal RNA [K01981]
* 138252967: 5S ribosomal RNA [K01981]
* 138252968: 5S ribosomal RNA [K01981]
* 138252969: 5S ribosomal RNA [K01981]
* 138252970: 5S ribosomal RNA [K01981]
* 138252971: 5S ribosomal RNA [K01981]
* 138252972: 5S ribosomal RNA [K01981]
* 138252973: 5S ribosomal RNA [K01981]
* 138252974: 5S ribosomal RNA [K01981]
* 138252976: 5S ribosomal RNA [K01981]
* 138252977: 5S ribosomal RNA [K01981]
* 138252978: 5S ribosomal RNA [K01981]
* 138252979: 5S ribosomal RNA [K01981]
* 138252980: 5S ribosomal RNA [K01981]
* 138252983: 5S ribosomal RNA [K01981]
* 138252984: 5S ribosomal RNA [K01981]
* 138252985: 5S ribosomal RNA [K01981]
* 138252986: 5S ribosomal RNA [K01981]
* 138252987: 5S ribosomal RNA [K01981]
* 138252988: 5S ribosomal RNA [K01981]
* 138252989: 5S ribosomal RNA [K01981]
* 138252990: 5S ribosomal RNA [K01981]
* 138252991: 5S ribosomal RNA [K01981]
* 138252992: 5S ribosomal RNA [K01981]
* 138252994: 5S ribosomal RNA [K01981]
* 138252995: 5S ribosomal RNA [K01981]
* 138252996: 5S ribosomal RNA [K01981]
* 138252997: 5S ribosomal RNA [K01981]
* 138252998: 5S ribosomal RNA [K01981]
* 138252999: 5S ribosomal RNA [K01981]
* 138253000: 5S ribosomal RNA [K01981]
* 138253001: 5S ribosomal RNA [K01981]
* 138253002: 5S ribosomal RNA [K01981]
* 138253003: 5S ribosomal RNA [K01981]
* 138253004: 5S ribosomal RNA [K01981]
* 138253005: 5S ribosomal RNA [K01981]
* 138253006: 5S ribosomal RNA [K01981]
* 138253007: 5S ribosomal RNA [K01981]
* 138253008: 5S ribosomal RNA [K01981]
* 138253010: 5S ribosomal RNA [K01981]
* 138253011: 5S ribosomal RNA [K01981]
* 138253012: 5S ribosomal RNA [K01981]
* 138253013: 5S ribosomal RNA [K01981]
* 138253014: 5S ribosomal RNA [K01981]
* 138253015: 5S ribosomal RNA [K01981]
* 138253016: 5S ribosomal RNA [K01981]
* 138253017: 5S ribosomal RNA [K01981]
* 138253018: 5S ribosomal RNA [K01981]
* 138253019: 5S ribosomal RNA [K01981]
* 138253020: 5S ribosomal RNA [K01981]
* 138253021: 5S ribosomal RNA [K01981]
* 138253022: 5S ribosomal RNA [K01981]
* 138253023: 5S ribosomal RNA [K01981]
* 138253024: 5S ribosomal RNA [K01981]
* 138253026: 5S ribosomal RNA [K01981]
* 138253027: 5S ribosomal RNA [K01981]
* 138253028: 5S ribosomal RNA [K01981]
* 138253029: 5S ribosomal RNA [K01981]
* 138253030: 5S ribosomal RNA [K01981]
* 138253031: 5S ribosomal RNA [K01981]
* 138253032: 5S ribosomal RNA [K01981]
* 138253033: 5S ribosomal RNA [K01981]
* 138253034: 5S ribosomal RNA [K01981]
* 138253035: 5S ribosomal RNA [K01981]
* 138253036: 5S ribosomal RNA [K01981]
* 138253037: 5S ribosomal RNA [K01981]
* 138253038: 5S ribosomal RNA [K01981]
* 138253039: 5S ribosomal RNA [K01981]
* 138253040: 5S ribosomal RNA [K01981]
* 138253042: 5S ribosomal RNA [K01981]
* 138253043: 5S ribosomal RNA [K01981]
* 138253044: 5S ribosomal RNA [K01981]
* 138253045: 5S ribosomal RNA [K01981]
* 138253046: 5S ribosomal RNA [K01981]
* 138253047: 5S ribosomal RNA [K01981]
* 138253048: 5S ribosomal RNA [K01981]
* 138253049: 5S ribosomal RNA [K01981]
* 138253050: 5S ribosomal RNA [K01981]
* 138253051: 5S ribosomal RNA [K01981]
* 138253052: 5S ribosomal RNA [K01981]
* 138253053: 5S ribosomal RNA [K01981]
* 138253054: 5S ribosomal RNA [K01981]
* 138253055: 5S ribosomal RNA [K01981]
* 138253056: 5S ribosomal RNA [K01981]
* 138253058: 5S ribosomal RNA [K01981]
* 138253059: 5S ribosomal RNA [K01981]
* 138253060: 5S ribosomal RNA [K01981]
* 138253061: 5S ribosomal RNA [K01981]
* 138253062: 5S ribosomal RNA [K01981]
* 138253063: 5S ribosomal RNA [K01981]
* 138253064: 5S ribosomal RNA [K01981]
* 138253065: 5S ribosomal RNA [K01981]
* 138253066: 5S ribosomal RNA [K01981]
* 138253067: 5S ribosomal RNA [K01981]
* 138253068: 5S ribosomal RNA [K01981]
* 138253069: 5S ribosomal RNA [K01981]
* 138253070: 5S ribosomal RNA [K01981]
* 138253071: 5S ribosomal RNA [K01981]
* 138253072: 5S ribosomal RNA [K01981]
* 138253074: 5S ribosomal RNA [K01981]
* 138253075: 5S ribosomal RNA [K01981]
* 138253076: 5S ribosomal RNA [K01981]
* 138253077: 5S ribosomal RNA [K01981]
* 138253078: 5S ribosomal RNA [K01981]
* 138253079: 5S ribosomal RNA [K01981]
* 138253080: 5S ribosomal RNA [K01981]
* 138253081: 5S ribosomal RNA [K01981]
* 138253082: 5S ribosomal RNA [K01981]
* 138253083: 5S ribosomal RNA [K01981]
* 138253084: 5S ribosomal RNA [K01981]
* 138253085: 5S ribosomal RNA [K01981]
* 138253086: 5S ribosomal RNA [K01981]
* 138253087: 5S ribosomal RNA [K01981]
* 138253088: 5S ribosomal RNA [K01981]
* 138253090: 5S ribosomal RNA [K01981]
* 138253091: 5S ribosomal RNA [K01981]
* 138253092: 5S ribosomal RNA [K01981]
* 138253093: 5S ribosomal RNA [K01981]
* 138253094: 5S ribosomal RNA [K01981]
* 138253095: 5S ribosomal RNA [K01981]
* 138253096: 5S ribosomal RNA [K01981]
* 138253097: 5S ribosomal RNA [K01981]
* 138253098: 5S ribosomal RNA [K01981]
* 138253099: 5S ribosomal RNA [K01981]
* 138253100: 5S ribosomal RNA [K01981]
* 138253101: 5S ribosomal RNA [K01981]
* 138253102: 5S ribosomal RNA [K01981]
* 138253103: 5S ribosomal RNA [K01981]
* 138253104: 5S ribosomal RNA [K01981]
* 138253106: 5S ribosomal RNA [K01981]
* 138253107: 5S ribosomal RNA [K01981]
* 138253108: 5S ribosomal RNA [K01981]
* 138253109: 5S ribosomal RNA [K01981]
* 138253110: 5S ribosomal RNA [K01981]
* 138253111: 5S ribosomal RNA [K01981]
* 138253112: 5S ribosomal RNA [K01981]
* 138253113: 5S ribosomal RNA [K01981]
* 138253114: 5S ribosomal RNA [K01981]
* 138253115: 5S ribosomal RNA [K01981]
* 138253116: 5S ribosomal RNA [K01981]
* 138253117: 5S ribosomal RNA [K01981]
* 138253118: 5S ribosomal RNA [K01981]
* 138253119: 5S ribosomal RNA [K01981]
* 138253120: 5S ribosomal RNA [K01981]
* 138253122: 5S ribosomal RNA [K01981]
* 138253123: 5S ribosomal RNA [K01981]
* 138253124: 5S ribosomal RNA [K01981]
* 138253125: 5S ribosomal RNA [K01981]
* 138253126: 5S ribosomal RNA [K01981]
* 138253127: 5S ribosomal RNA [K01981]
* 138253128: 5S ribosomal RNA [K01981]
* 138253129: 5S ribosomal RNA [K01981]
* 138253130: 5S ribosomal RNA [K01981]
* 138253131: 5S ribosomal RNA [K01981]
* 138253132: 5S ribosomal RNA [K01981]
* 138253133: 5S ribosomal RNA [K01981]
* 138253134: 5S ribosomal RNA [K01981]
* 138253135: 5S ribosomal RNA [K01981]
* 138253136: 5S ribosomal RNA [K01981]
* 138253138: 5S ribosomal RNA [K01981]
* 138253139: 5S ribosomal RNA [K01981]
* 138253140: 5S ribosomal RNA [K01981]
* 138253141: 5S ribosomal RNA [K01981]
* 138253142: 5S ribosomal RNA [K01981]
* 138253144: 5S ribosomal RNA [K01981]
* 138253145: 5S ribosomal RNA [K01981]
* 138253146: 5S ribosomal RNA [K01981]
* 138253147: 5S ribosomal RNA [K01981]
* 138253148: 5S ribosomal RNA [K01981]
* 138253149: 5S ribosomal RNA [K01981]
* 138253150: 5S ribosomal RNA [K01981]
* 138253151: 5S ribosomal RNA [K01981]
